Purine salvage in Salinivibrio kushneri AL184

Genome GCF_005280275.1 (Gammaproteobacteria); 3 of 5 orthologous groups present.

- DeoD, Purine-nucleoside phosphorylase (COG0813; EC 2.4.2.1): FCN78_RS14705 (WP_069360912.1, 236 aa)
- Apt, Adenine/guanine phosphoribosyltransferases (COG0503; EC 2.4.2.7): FCN78_RS03635 (WP_069361135.1, 151 aa), FCN78_RS04570 (WP_069361497.1, 181 aa)
- HptA, Hypoxanthine-guanine phosphoribosyltransferase (COG0634; EC 2.4.2.8): FCN78_RS02295 (WP_069363383.1, 176 aa)
Not found in this genome: XapA (COG0005), Hpt1 (COG2236)
